Pathway: Protein export - Corticium candelabrum
KEGG pathway cclm03060
Organism: Corticium candelabrum (Eukaryotes > Animals > other Metazoa > Poriferans)
Derived from the reference map by orthology, which does not show that the pathway is active here.
Only part of this genome's gene assignments is listed here.
Class: Genetic Information Processing > Folding, sorting and degradation

The protein export is the active transport of proteins from the cytoplasm to the exterior of the cell, or to the periplasmic compartment in Gram-negative bacteria. The sec dependent pathway is the general protein export system that transports newly synthesized proteins into or across the cell membrane. The translocation channel is formed from a conserved trimeric membrane protein complex, called the Sec61/SecY complex. The twin-arginine translocation (Tat) pathway is another protein transport system that transports folded proteins in bacteria, archaea, and chloroplasts. Many Tat systems comprise three functionally different membrane proteins, TatA, TatB, and TatC, but TatA and TatE seem to have overlapping functions, with TatA having by far the more important role.

Genes:
134185491: arsenite/tail-anchored protein-transporting ATPase [K01551; EC 7.3.2.7, 7.3.-.-]
134183601: signal recognition particle subunit SRP14 [K03104]
134197967: signal recognition particle subunit SRP19 [K03105]
134193541: signal recognition particle subunit SRP72 [K03108]
134179532: signal recognition particle subunit SRP9 [K03109]
134179193: YidC/Oxa1 family membrane protein insertase [K03217]
134193940: protein transport protein SEC61 subunit beta [K09481]
134191197: endoplasmic reticulum chaperone BiP [K09490; EC 5.6.1.10]
134187040: translocation protein SEC63 [K09540]
134189216: mitochondrial inner membrane protease subunit 1 [K09647; EC 3.4.21.-]
134190542: mitochondrial inner membrane protease subunit 2 [K09648; EC 3.4.21.-]
134195956: protein transport protein SEC61 subunit alpha [K10956]
134182716: signal recognition particle receptor subunit beta [K12272]
134182302: translocation protein SEC62 [K12275]
134181683: signal peptidase complex subunit 1 [K12946; EC 3.4.-.-]
134189975: signal peptidase complex subunit 3 [K12948; EC 3.4.-.-]
134185573: small glutamine-rich tetratricopeptide repeat-containing protein alpha [K16365]
134184499: Golgi to ER traffic protein 4 [K23387]
134197328: ubiquitin-like protein 4 [K23388]
134178710: SRP-independent targeting protein 2 [K27164]
